EMBL GEMs Modestobacter caceresii KNN 45 2b: Oxidative Phosphorylation
Organism: Modestobacter caceresii KNN 45 2b
16 reactions and 36 genes.
The model file names no subsystems; reactions are grouped by the subsystem or pathway that their identifiers have in BiGG, VMH, KEGG or MetaCyc, so a group may be only a fragment of its pathway.

- Ubiquinone-8 [cytosol] + D-Glucose [periplasm] + H2O [periplasm] => Ubiquinol-8 [cytosol] + D-Gluconate [periplasm] + H+ [periplasm]. Glucose dehydrogenase (ubiquinone-8 as acceptor) (periplasm), encoded by WP_064972345.1.
- L-Lactate + Ubiquinone-8 => Pyruvate + Ubiquinol-8 in the cytosol. L-Lactate dehydrogenase (ubiquinone) (EC 1.1.2.3), encoded by WP_036334559.1 or WP_036341301.1 or (WP_036336054.1 and WP_036336056.1 and WP_036336058.1).
- H2O + Pyruvate + Ubiquinone-8 => Acetate + CO2 + Ubiquinol-8 in the cytosol. Pyruvate oxidase, encoded by WP_036337892.1.
- H+ + Nicotinamide adenine dinucleotide - reduced + Ubiquinone-8 => Nicotinamide adenine dinucleotide + Ubiquinol-8 in the cytosol. NADH dehydrogenase (ubiquinone-8 ), encoded by WP_036336905.1 or WP_081975560.1.
- H+ + Nicotinamide adenine dinucleotide phosphate - reduced + Ubiquinone-8 => Nicotinamide adenine dinucleotide phosphate + Ubiquinol-8 in the cytosol. NADPH Quinone Reductase (Ubiquinone-8), encoded by WP_036333573.1 or WP_036338621.1.
- 2 H+ [cytosol] + Nitrate [cytosol] + Ubiquinol-8 [cytosol] => H2O [cytosol] + Nitrite [cytosol] + Ubiquinone-8 [cytosol] + 2 H+ [extracellular space]. Nitrate reductase (Ubiquinol-8), encoded by WP_036338607.1 and WP_036338610.1 and WP_036338612.1 and WP_036338615.1.
- 5 H+ + 3 Nicotinamide adenine dinucleotide - reduced + Nitrite => 2 H2O + 3 Nicotinamide adenine dinucleotide + Ammonium in the cytosol. Nitrite Reductase (NADH) (EC 1.7.1.4), encoded by (WP_052091266.1 and WP_081975406.1) or (WP_036335357.1 and WP_036335358.1 and WP_036337462.1).
- H+ + Nicotinamide adenine dinucleotide phosphate - reduced + Ubiquinone => Nicotinamide adenine dinucleotide phosphate + Ubiquinol in the cytosol. QRr, encoded by WP_036339356.1.
- H+ + Nicotinamide adenine dinucleotide phosphate - reduced + Oxidized thioredoxin => Nicotinamide adenine dinucleotide phosphate + Reduced thioredoxin in the cytosol. Thioredoxin reductase (NADPH) (EC 1.8.1.9), encoded by WP_036333304.1 or WP_036335162.1 or WP_036337445.1 or WP_036338571.1 or WP_036340521.1 or WP_052090547.1 or WP_063124220.1 or WP_081975459.1.
- 2 H+ [cytosol] + 2 Ferricytochrome c [cytosol] + Ubiquinol [cytosol] => 2 H+ [extracellular space] + 2 Ferrocytochrome c C42H53FeN8O6S2 [cytosol] + Ubiquinone [cytosol]. CYO1a, encoded by WP_036334857.1 and WP_052091017.1 and WP_081975263.1.
- 0.5 O2 + 2 Ferrocytochrome c C42H53FeN8O6S2 => H2O + 2 Ferricytochrome c in the cytosol. CYO1b, encoded by WP_036333431.1 and WP_036334859.1 and WP_036338680.1 and WP_081975262.1.
- 2-Demethylmenaquinol 8 [cytosol] + Dimethyl sulfoxide [extracellular space] => 2-Demethylmenaquinone 8 [cytosol] + Dimethyl sulfide [extracellular space] + H2O [extracellular space]. Dimethyl sulfoxide reductase (Demethylmenaquinol 8), no gene assigned.
- 2-Demethylmenaquinone 8 + H+ + Nicotinamide adenine dinucleotide - reduced => 2-Demethylmenaquinol 8 + Nicotinamide adenine dinucleotide in the cytosol. NADH dehydrogenase (demethylmenaquinone-8 & 0 protons), encoded by WP_036336905.1.
- L-Lactate + Menaquinone 8 => Menaquinol 8 + Pyruvate in the cytosol. L-Lactate dehydrogenase (menaquinone) (EC 1.1.2.3), encoded by WP_036334559.1 or WP_036341301.1 or (WP_036336054.1 and WP_036336056.1 and WP_036336058.1).
- 2 H+ [cytosol] + Menaquinol 8 [cytosol] + Nitrate [cytosol] => H2O [cytosol] + Menaquinone 8 [cytosol] + Nitrite [cytosol] + 2 H+ [extracellular space]. Nitrate reductase (Menaquinol-8), encoded by WP_036338607.1 and WP_036338610.1 and WP_036338612.1 and WP_036338615.1.
- H+ + Menaquinone 8 + Nicotinamide adenine dinucleotide - reduced => Menaquinol 8 + Nicotinamide adenine dinucleotide in the cytosol. NADH dehydrogenase (menaquinone-8 & 0 protons), encoded by WP_036336905.1.

Genes: WP_036334857.1, WP_052091017.1, WP_081975263.1, WP_036333431.1, WP_036334859.1, WP_036338680.1, WP_081975262.1, WP_064972345.1, WP_036334559.1, WP_036341301.1, WP_036336054.1, WP_036336056.1, WP_036336058.1, WP_036336905.1, WP_081975560.1, WP_036333573.1, WP_036338621.1, WP_036338607.1, WP_036338610.1, WP_036338612.1, WP_036338615.1, WP_052091266.1, WP_081975406.1, WP_036335357.1, WP_036335358.1, WP_036337462.1, WP_036337892.1, WP_036339356.1, WP_036333304.1, WP_036335162.1, WP_036337445.1, WP_036338571.1, WP_036340521.1, WP_052090547.1, WP_063124220.1, WP_081975459.1